Pathway: Efferocytosis - Argopecten irradians (bay scallop)
KEGG pathway airr04148
Organism: Argopecten irradians (bay scallop) (Eukaryotes > Animals > other Protostomes > Mollusks)
The steps and any description are KEGG's general ones. This genome's genes are matched to them by orthology.
Class: Cellular Processes > Transport and catabolism

[Interactions and regulation (reference wiring, genes placed by orthology)]
  Key: -> activation, -| inhibition, => induced expression, =| repressed expression, --- binding, -+- dissociation, ..> indirect effect, -/- lost interaction, ... state change.
  138323439 [CASP3]/138324824 [CASP3] -> 138325213 [XKR4_6_7]
  138323439 [CASP3]/138324824 [CASP3] -| 138327004 [DRS2]/138307326 [ATP11]
  138325213 [XKR4_6_7] ... Phosphatidylserine
  Phosphatidylserine --- 138322402 [MFGE8]/138329637 [MFGE8]; 138336458 [STAB2]
  138336458 [STAB2] --- 138320553 [GULP1]
  138320553 [GULP1] -> 138307533 [RAC1] group (138307533 [RAC1], 138318619 [RAC1], 138318622 [RAC1], 138320046 [RAC1], 138323042 [RAC1])
  138307533 [RAC1] group -> 138322766 [ABCA1]/138326015 [ABCA1]/138326549 [ABCA1]
  138327004 [DRS2]/138307326 [ATP11] --- 138330315 [TMEM30]
  138327004 [DRS2]/138307326 [ATP11] ... Phosphatidylserine
  Sphingosine 1-phosphate --- 138314726 [S1PR1]
  138326782 [ANO5]/138333834 [ANO7] ... Phosphatidylserine
  138325165 [CALR] --- 138310556 [LRP1]; 138335501 [C1QB]
  138335501 [C1QB] --- 138310556 [LRP1]
  138310556 [LRP1] --- 138320553 [GULP1]
  138306071 [MEGF10_11] group (138306071 [MEGF10_11], 138317479 [MEGF10_11], 138325090 [MEGF10_11], 138334753 [MEGF10_11]) --- 138335501 [C1QB]; 138320553 [GULP1]
  138333861 [MAP2K1] phosphorylates 138332294 [ERK]
  138332294 [ERK] => 138321431 [PTGS2]; 138331173 [ATP2A] (indirect effect)
  138321431 [PTGS2] -> Prostaglandin E2 (indirect effect)
  Prostaglandin E2 -> 138322821 [PTGER4] group (138322821 [PTGER4], 138324764 [PTGER4], 138324765 [PTGER4], 138325742 [PTGER4], 138325804 [PTGER4], 138325825 [PTGER4], 138325826 [PTGER4], 138326000 [PTGER4], 138326300 [PTGER4])
  138322821 [PTGER4] group -> 138314781 [CREB1] (indirect effect)
  138329045 [CRK] -> 138335168 [DOCK1] (binding/association)
  138335168 [DOCK1] -> 138307533 [RAC1] group
  138316188 [ELMO1] --- 138335168 [DOCK1]
  138310505 [RAB5B] --- 138329979 [VPS3] group (138329979 [VPS3], 138310247 [VPS8], 138309505 [VPS11], 138320596 [VPS16], 138329563 [VPS18], 138331474 [VPS33A])
  S-Adenosyl-L-methionine -> 138319712 [DNMT3]
  138319712 [DNMT3] -| 138304807 [DUSP2S]/138324745 [DUSP2S]/138334720 [DUSP2S] (indirect effect)
  138304807 [DUSP2S]/138324745 [DUSP2S]/138334720 [DUSP2S] -| 138332294 [ERK]
  NAD+ -> 138323845 [SIRT1]
  138323845 [SIRT1] -> 138321349 [PBX1]
  138320049 [PQLC2] ... L-Arginine
  138309505 [VPS11] group (138309505 [VPS11], 138320596 [VPS16], 138329563 [VPS18], 138331474 [VPS33A], 138318480 [VPS39], 138314939 [VPS41]) --- 138336167 [RAB7A]
  138304731 [P38] phosphorylates 138304849 [MAPKAPK2]
  138304849 [MAPKAPK2] ... 138326735 [ALOX5] group (138326735 [ALOX5], 138326766 [ALOX5], 138327778 [ALOX5], 138327781 [ALOX5], 138327782 [ALOX5], 138327784 [ALOX5], 138327785 [ALOX5], 138327786 [ALOX5]) (phosphorylation)
  138323532 [LIPA] -> 138310296 [NR1C3]/138330042 [NR1C3]/138335740 [NR1C3]
  138316253 [LYPLA3] -> 138310296 [NR1C3]/138330042 [NR1C3]/138335740 [NR1C3]
  138310296 [NR1C3]/138330042 [NR1C3]/138335740 [NR1C3] --- 138321113 [RXRA]
  138310296 [NR1C3]/138330042 [NR1C3]/138335740 [NR1C3] => 138322402 [MFGE8]/138329637 [MFGE8]

[Genes]
  138323439: caspase-7-like isoform X1 [K02187; EC 3.4.22.56]
  138324824: caspase-3-like [K02187; EC 3.4.22.56]
  138310910: caspase-3-like isoform X1 [K04397; EC 3.4.22.60]
  138314257: caspase-7-like [K04397; EC 3.4.22.60]
  138315314: caspase-7-like [K04397; EC 3.4.22.60]
  138318173: caspase-7-like [K04397; EC 3.4.22.60]
  138323068: caspase-3-like isoform X1 [K04397; EC 3.4.22.60]
  138323649: caspase-3-like [K04397; EC 3.4.22.60]
  138323650: LOW QUALITY PROTEIN: caspase-3-like [K04397; EC 3.4.22.60]
  138324825: caspase-3-like [K04397; EC 3.4.22.60]
  138332874: caspase-7-like [K04397; EC 3.4.22.60]
  138323479: sphingosine kinase 1-like isoform X1 [K04718; EC 2.7.1.91]
  138314726: melanocortin receptor 5-like [K04288]
  138324283: LOW QUALITY PROTEIN: 85/88 kDa calcium-independent phospholipase A2-like [K16343; EC 3.1.1.4]
  138322766: phospholipid-transporting ATPase ABCA1-like [K05641]
  138326015: phospholipid-transporting ATPase ABCA1-like [K05641]
  138326549: phospholipid-transporting ATPase ABCA1-like [K05641]
  138310162: ADAM 17-like protease [K06059; EC 3.4.24.86]
  138310889: LOW QUALITY PROTEIN: ADAM 17-like protease [K06059; EC 3.4.24.86]
  138334428: ADAM 17-like protease [K06059; EC 3.4.24.86]
  138305574: LOW QUALITY PROTEIN: disintegrin and metalloproteinase domain-containing protein 10-like [K06704; EC 3.4.24.81]
  138318444: disintegrin and metalloproteinase domain-containing protein 10-like [K06704; EC 3.4.24.81]
  138317151: hypoxia-inducible factor 1-alpha-like [K08268]
  138332294: mitogen-activated protein kinase 1-like [K04371; EC 2.7.11.24]
  138310296: peroxisome proliferator-activated receptor delta-like isoform X1 [K08530]
  138330042: nuclear hormone receptor E75-like isoform X1 [K08530]
  138335740: nuclear hormone receptor E75-like [K08530]
  138321113: retinoic acid receptor RXR-like isoform X1 [K08524]
  138322402: lactadherin-like isoform X1 [K17253]
  138329637: lactadherin-like isoform X1 [K17253]
  138333861: dual specificity mitogen-activated protein kinase kinase 1-like isoform X1 [K04368; EC 2.7.12.2]
  138321431: prostaglandin G/H synthase 2-like [K11987; EC 1.14.99.1]
  138322821: prostaglandin F2-alpha receptor-like [K04261]
  138324764: prostaglandin E2 receptor EP4 subtype-like [K04261]
  138324765: prostaglandin E2 receptor EP4 subtype-like [K04261]
  138325742: prostaglandin E2 receptor EP4 subtype-like [K04261]
  138325804: prostaglandin E2 receptor EP4 subtype-like isoform X1 [K04261]
  138325825: prostaglandin E2 receptor EP4 subtype-like isoform X1 [K04261]
  138325826: prostaglandin E2 receptor EP4 subtype-like [K04261]
  138326000: prostaglandin E2 receptor EP2 subtype-like [K04261]
  138326300: prostaglandin E2 receptor EP4 subtype-like [K04261]
  138319712: uncharacterized protein [K17398; EC 2.1.1.37]
  138314781: cAMP-responsive element modulator-like isoform X1 [K05870]
  138331173: calcium-transporting ATPase sarcoplasmic/endoplasmic reticulum type-like isoform X1 [K05853; EC 7.2.2.10]
  138304731: mitogen-activated protein kinase 14-like [K04441; EC 2.7.11.24]
  138304849: MAP kinase-activated protein kinase 2-like [K04443; EC 2.7.11.1]
  138326735: polyunsaturated fatty acid 5-lipoxygenase-like [K00461; EC 1.13.11.34]
  138326766: polyunsaturated fatty acid 5-lipoxygenase-like [K00461; EC 1.13.11.34]
  138327778: polyunsaturated fatty acid 5-lipoxygenase-like isoform X1 [K00461; EC 1.13.11.34]
  138327781: allene oxide synthase-lipoxygenase protein-like [K00461; EC 1.13.11.34]
  138327782: polyunsaturated fatty acid 5-lipoxygenase-like [K00461; EC 1.13.11.34]
  138327784: polyunsaturated fatty acid lipoxygenase ALOX15B-like isoform X1 [K00461; EC 1.13.11.34]
  138327785: allene oxide synthase-lipoxygenase protein-like [K00461; EC 1.13.11.34]
  138327786: allene oxide synthase-lipoxygenase protein-like [K00461; EC 1.13.11.34]
  138304807: dual specificity protein phosphatase 7-like [K04459; EC 3.1.3.16, 3.1.3.48]
  138324745: uncharacterized protein isoform X1 [K04459; EC 3.1.3.16, 3.1.3.48]
  138334720: dual specificity protein phosphatase 1-like [K04459; EC 3.1.3.16, 3.1.3.48]
  138326782: anoctamin-4-like isoform X1 [K19480]
  138333834: anoctamin-7-like isoform X1 [K19501]
  138325213: XK-related protein 8-like [K26811]
  138327004: phospholipid-transporting ATPase IA-like isoform X1 [K14802; EC 7.6.2.1]
  138307326: phospholipid-transporting ATPase IF-like isoform X1 [K26934; EC 7.6.2.1]
  138330315: cell cycle control protein 50A-like [K26935]
  138336458: stabilin-2-like [K19013]
  138326186: LOW QUALITY PROTEIN: focal adhesion kinase 1-like [K05725; EC 2.7.10.2]
  138329045: adapter molecule Crk-like isoform X1 [K04438]
  138316188: engulfment and cell motility protein 1-like isoform X1 [K12366]
  138335168: dedicator of cytokinesis protein 1-like isoform X1 [K13708]
  138307533: ras-related C3 botulinum toxin substrate 1-like [K04392]
  138318619: ras-like GTP-binding protein RhoL [K04392]
  138318622: uncharacterized protein [K04392]
  138320046: ras-like GTP-binding protein RhoL [K04392]
  138323042: ras-related C3 botulinum toxin substrate 1 [K04392]
  138325165: calreticulin-like [K08057]
  138335501: complement C1q subcomponent subunit B-like [K03987]
  138310556: prolow-density lipoprotein receptor-related protein 1-like isoform X1 [K04550]
  138306071: multiple epidermal growth factor-like domains protein 11 isoform X1 [K24068]
  138317479: multiple epidermal growth factor-like domains protein 10 isoform X1 [K24068]
  138325090: protein draper-like [K24068]
  138334753: multiple epidermal growth factor-like domains protein 10 isoform X1 [K24068]
  138320553: PTB domain-containing engulfment adapter protein 1-like isoform X1 [K23285]
  138310505: ras-related protein Rab-5C-like [K07888]
  138329979: transforming growth factor-beta receptor-associated protein 1-like [K20177]
  138310247: vacuolar protein sorting-associated protein 8 homolog isoform X1 [K20178]
  138309505: vacuolar protein sorting-associated protein 11 homolog isoform X1 [K20179]
  138320596: vacuolar protein sorting-associated protein 16 homolog [K20180]
  138329563: vacuolar protein sorting-associated protein 18 homolog isoform X1 [K20181]
  138331474: vacuolar protein sorting-associated protein 33A-like isoform X1 [K20182]
  138321552: ras-related protein Rab-14 [K07881]
  138318480: vam6/Vps39-like protein isoform X1 [K20183]
  138314939: vacuolar protein sorting-associated protein 41 homolog [K20184]
  138336167: ras-related protein Rab-7a [K07897; EC 3.6.5.2]
  138320049: lysosomal amino acid transporter 1 homolog [K23678]
  138319340: arginase-1-like [K01476; EC 3.5.3.1]
  138320971: ornithine decarboxylase-like [K01581; EC 4.1.1.17]
  138322129: ornithine decarboxylase-like [K01581; EC 4.1.1.17]
  138322177: ornithine decarboxylase-like [K01581; EC 4.1.1.17]
  138322430: ornithine decarboxylase-like [K01581; EC 4.1.1.17]
  138325303: ornithine decarboxylase-like [K01581; EC 4.1.1.17]
  138324688: cholesterol 25-hydroxylase-like [K10223; EC 1.14.99.38]
  138332978: cholesterol 25-hydroxylase-like protein 1, member 2 [K10223; EC 1.14.99.38]
  138306619: carnitine O-palmitoyltransferase 1, liver isoform-like [K08765; EC 2.3.1.21]
  138318773: carnitine O-palmitoyltransferase 1, liver isoform-like isoform X1 [K08765; EC 2.3.1.21]
  138333660: carnitine O-palmitoyltransferase 1, liver isoform-like isoform X1 [K08765; EC 2.3.1.21]
  138316032: cytochrome b-c1 complex subunit Rieske, mitochondrial-like [K00411; EC 7.1.1.8]
  138323845: NAD-dependent protein deacetylase sirtuin-1-like isoform X1 [K11411; EC 2.3.1.286]
  138321349: pre-B-cell leukemia transcription factor 1-like isoform X1 [K09355]
  138323532: lysosomal acid lipase/cholesteryl ester hydrolase-like [K01052; EC 3.1.1.13]
  138316253: lysosomal phospholipase A and acyltransferase-like [K06129; EC 3.1.1.5]
  138306664: glucose transporter type 1-like [K07299]
  138319244: solute carrier family 2, facilitated glucose transporter member 1-like [K07299]
  138320540: solute carrier family 2, facilitated glucose transporter member 3-like [K07299]
  138322425: solute carrier family 2, facilitated glucose transporter member 1-like [K07299]
  138323053: tyrosine-protein phosphatase non-receptor type 11-like isoform X1 [K07293; EC 3.1.3.48]
